Organism: Mangrovimicrobium sediminis. Proteins placed by automatic annotation (unreviewed entries).

Sub-pathway: phosphatidylethanolamine from CDP-diacylglycerol
Step 2 of 2: phosphatidylserine decarboxylase (EC 4.1.1.65). Genes: psd (E4634_12455, A0A4Z0M1B2)
  a 1,2-diacyl-sn-glycero-3-phospho-L-serine + H(+) = a 1,2-diacyl-sn-glycero-3-phosphoethanolamine + CO2 [RHEA:20828]

Pathway: phosphatidylethanolamine biosynthesis (phospholipid metabolism) in Mangrovimicrobium sediminis.
